Organism: Galdieria sulphuraria
Source: MapMan bin assignment (Mercator4 X4, Ensembl Plants 39)

Subunit a (2):
- Gasu_19610 (F-type H+-transporting ATPase subunit a)
- Gasu_28510 (F-type H+-transporting ATPase subunit a)

Subunit c (1):
- Gasu_54550 (V-type H+-transporting ATPase subunit c)

Subunit d (1):
- Gasu_04780 (V-type H+-transporting ATPase subunit d)

MapMan bin: Solute transport > primary active transport > V-type ATPase complex > membrane V0 subcomplex
Identifier: 24.1.1.1
Parent bin: Solute transport > primary active transport > V-type ATPase complex
Child terms with annotated genes: Solute transport > primary active transport > V-type ATPase complex > membrane V0 subcomplex > subunit a (2); Solute transport > primary active transport > V-type ATPase complex > membrane V0 subcomplex > subunit c (1); Solute transport > primary active transport > V-type ATPase complex > membrane V0 subcomplex > subunit d (1)
